L-leucine degradation in Cicer arietinum

Class: Amino-acid degradation. Proteins placed by automatic annotation (unreviewed entries).

Sub-pathway: (S)-3-hydroxy-3-methylglutaryl-CoA from 3-isovaleryl-CoA
Step 2 of 3: methylcrotonoyl-CoA carboxylase (EC 6.4.1.4). Genes: LOC101504713 (A0A1S2YIV5)
  3-methylbut-2-enoyl-CoA + hydrogencarbonate + ATP = 3-methyl-(2E)-glutaconyl-CoA + ADP + phosphate + H(+) [RHEA:13589]
